Klebsiella pneumoniae 16HN-263

Carbohydrate-active enzymes of this genome, by CAZy family (locus or protein name [GenBank protein]).
Taxonomy ID: 573
Lineage: cellular organisms; Bacteria; Pseudomonadati; Pseudomonadota; Gammaproteobacteria; Enterobacterales; Enterobacteriaceae; Klebsiella; complex; Klebsiella pneumoniae
Glycoside Hydrolases (GH) in 73 proteins; GlycosylTransferases (GT) in 42 proteins; Polysaccharide Lyases (PL) in 1 proteins; Carbohydrate Esterases (CE) in 5 proteins; Carbohydrate-Binding Modules (CBM) in 13 proteins

GH1
  ELO34_08960 (AscB) [QIH57819.1]
  ELO34_04825 [QIH57047.1]
  ELO34_12510 [QIH58440.1]
  ELO34_04415 [QIH56972.1]
  ELO34_07700 [QIH57582.1]
  ELO34_05695 [QIH57214.1]
  ELO34_05785 (AscB) [QIH57231.1]
  ELO34_19040 [QIH59648.1]
GH2
  ELO34_14455 [QIH58797.1]
GH3
  ELO34_17540 (NagZ) [QIH59369.1]
  ELO34_08995 (BglX) [QIH57825.1]
GH4
  ELO34_14020 [QIH58717.1]
  ELO34_15975 [QIH59083.1]
  ELO34_00115 [QIH56174.1]
  ELO34_00490 [QIH56240.1]
  ELO34_16575 [QIH59190.1]
  ELO34_25965 (MelA) [QIH60878.1]
  ELO34_24630 [QIH60657.1]
GH5+CBM35
  ELO34_05690 [QIH57213.1]
GH8
  ELO34_01160 [QIH56361.1]
  ELO34_01200 (BcsZ) [QIH56368.1]
GH13
  ELO34_00910 [QIH56316.1]
  ELO34_10040 (AmyA) [QIH58005.1]
  ELO34_13180 [QIH58565.1]
  ELO34_24620 (TreC) [QIH60655.1]
GH18
  ELO34_16800 [QIH59230.1]
GH19
  ELO34_06920 [QIH57439.1]
  ELO34_07635 [QIH57569.1]
GH23
  ELO34_07110 (MltF) [QIH57470.1]
  ELO34_15660 [QIH59023.1]
  ELO34_10670 (EmtA) [QIH58118.1]
  ELO34_04075 (MltC) [QIH61279.1]
  ELO34_23570 (SltY) [QIH60474.1]
  ELO34_26275 [QIH60938.1]
GH23+CBM50+CBM50
  ELO34_22345 (MltD) [QIH60249.1]
GH24
  ELO34_17235 [QIH59312.1]
  ELO34_15760 [QIH59041.1]
  ELO34_06380 [QIH57339.1]
  ELO34_18755 [QIH59595.1]
GH31
  ELO34_00480 (YicI) [QIH56238.1]
  ELO34_19015 [QIH59643.1]
GH32
  ELO34_20795 [QIH59963.1]
  ELO34_04765 [QIH61288.1]
GH33
  ELO34_14340 [QIH58776.1]
GH36
  ELO34_27515 [QIH61153.1]
GH37
  ELO34_10680 (TreA) [QIH58120.1]
  ELO34_01265 (TreF) [QIH56380.1]
GH42
  ELO34_21255 [QIH60046.1]
GH43
  ELO34_22930 [QIH60352.1]
GH43+CBM91
  ELO34_03645 [QIH56831.1]
  ELO34_24260 [QIH60594.1]
GH53
  ELO34_21260 [QIH60047.1]
GH77
  ELO34_01690 (MalQ) [QIH56464.1]
GH78
  ELO34_12905 [QIH58514.1]
  ELO34_13250 [QIH58578.1]
GH102
  ELO34_05185 (MltA) [QIH57116.1]
GH103
  ELO34_05870 (MltB) [QIH57248.1]
GH105
  ELO34_10210 [QIH58032.1]
GH108
  ELO34_16130 [QIH59106.1]
GH186
  ELO34_17750 (MdoG) [QIH61414.1]
  ELO34_12600 (MdoD) [QIH58457.1]
GHnc
  ELO34_03825 [QIH56862.1]
  ELO34_00915 [QIH56317.1]
  ELO34_09780 [QIH57963.1]
  ELO34_16030 [QIH59094.1]
  ELO34_28320 [QIH61543.1]
  ELO34_25525 [QIH60815.1]
  ELO34_17585 (YceG) [QIH61409.1]
GT2
  ELO34_00700 [QIH56279.1]
  ELO34_00710 [QIH56281.1]
  ELO34_00775 [QIH56293.1]
  ELO34_09325 [QIH57884.1]
  ELO34_01380 (ArnC) [QIH56402.1]
  ELO34_17745 (MdoH) [QIH59405.1]
  ELO34_01140 (BcsA) [QIH56358.1]
  ELO34_09315 [QIH57883.1]
  ELO34_09420 [QIH57901.1]
  ELO34_25285 (PgaC) [QIH60775.1]
  ELO34_01190 (BcsA) [QIH61256.1]
GT4
  ELO34_00720 [QIH56283.1]
  ELO34_00715 [QIH56282.1]
GT5
  ELO34_01640 (GlgA) [QIH56454.1]
GT9
  ELO34_00750 (RfaC) [QIH56288.1]
  ELO34_00755 (RfaF) [QIH56289.1]
  ELO34_00725 (RfaQ) [QIH56284.1]
  ELO34_16910 [QIH59251.1]
  ELO34_00735 (fragment) [QIH56286.1]
GT19
  ELO34_22500 (LpxB) [QIH60272.1]
GT20
  ELO34_10195 (OtsA) [QIH58029.1]
GT26
  ELO34_27040 (RffM) [QIH61069.1]
GT28
  ELO34_23030 (MurG) [QIH60372.1]
GT30
  ELO34_00705 [QIH56280.1]
GT35
  ELO34_01685 (MalP) [QIH56463.1]
  ELO34_01645 [QIH56455.1]
GT51
  ELO34_01785 (MrcA) [QIH56482.1]
  ELO34_07275 (PbpC) [QIH57502.1]
  ELO34_02635 (MtgA) [QIH56644.1]
  ELO34_22660 (MrcB) [QIH60303.1]
GT56
  ELO34_27050 [QIH61071.1]
GT73
  ELO34_00745 [QIH56287.1]
GT83
  ELO34_01395 (ArnT) [QIH56405.1]
GT99+GT2+GTnc
  ELO34_09435 [QIH57904.1]
GT119
  ELO34_23035 (FtsW) [QIH60373.1]
  ELO34_19955 (MrdB) [QIH59804.1]
GT120
  ELO34_27045 (WzyE) [QIH61070.1]
GT121
  ELO34_00740 [QIH61250.1]
GT130
  ELO34_09330 [QIH57885.1]
GTnc
  ELO34_09335 [QIH57886.1]
PL22
  ELO34_04740 [QIH57031.1]
CE4
  ELO34_13465 (PuuE) [QIH58617.1]
CE4+GH153
  ELO34_25280 (PgaB) [QIH60774.1]
CE8
  ELO34_19350 [QIH59710.1]
CE9
  ELO34_19790 (NagA) [QIH59782.1]
CE11
  ELO34_23000 (LpxC) [QIH60366.1]
CBM34+GH13
  ELO34_21705 (MalZ) [QIH60132.1]
CBM41+CBM48+GH13
  ELO34_22675 (PulA) [QIH60305.1]
CBM48+GH13
  ELO34_01625 (GlgB) [QIH56451.1]
  ELO34_01630 (GlgX) [QIH56452.1]
CBM50
  ELO34_10300 (MepM) [QIH58050.1]
  ELO34_13815 (LysM) [QIH58682.1]
  ELO34_04485 [QIH56985.1]
  ELO34_05505 (NlpD) [QIH57177.1]